MapMan bin: Protein biosynthesis > ribosome biogenesis > rRNA biosynthesis > ITS2 rRNA removal
Species: Lotus japonicus
Database: MapMan bin assignment (PLAZA 5.0)
Identifier: 17.1.1.9
Parent bin: Protein biosynthesis > ribosome biogenesis > rRNA biosynthesis
Child terms with annotated genes: Protein biosynthesis > ribosome biogenesis > rRNA biosynthesis > ITS2 rRNA removal > pre-rRNA cleavage factor (LAS1) (1); Protein biosynthesis > ribosome biogenesis > rRNA biosynthesis > ITS2 rRNA removal > polynucleotide kinase (GRC3) (2); Protein biosynthesis > ribosome biogenesis > rRNA biosynthesis > ITS2 rRNA removal > rRNA processing factor (APUM24) (1)

Protein biosynthesis > ribosome biogenesis > rRNA biosynthesis > ITS2 rRNA removal > pre-rRNA cleavage factor (LAS1) (1):
LjContig00564g0003451

Protein biosynthesis > ribosome biogenesis > rRNA biosynthesis > ITS2 rRNA removal > polynucleotide kinase (GRC3) (2):
- Lj1g0011553
- Lj4g0024662

Protein biosynthesis > ribosome biogenesis > rRNA biosynthesis > ITS2 rRNA removal > rRNA processing factor (APUM24) (1):
Lj4g0015807
